Hexose metabolism in Psilopogon haemacephalus

Class: Carbohydrate metabolism. Proteins placed by automatic annotation (unreviewed entries).

Member: hexokinase (EC 2.7.1.1); glucokinase (EC 2.7.1.2). Genes: Hk1 (PSIHAE_R03040, A0A7K9C1T0)
  D-glucose + ATP = D-glucose 6-phosphate + ADP + H(+) [RHEA:17825]
  a D-hexose + ATP = a D-hexose 6-phosphate + ADP + H(+) [RHEA:22740]
  D-fructose + ATP = D-fructose 6-phosphate + ADP + H(+) [RHEA:16125]
Member: hexokinase (EC 2.7.1.1); glucokinase (EC 2.7.1.2). Genes: Hk3 (PSIHAE_R01703, A0A7K9CM78)
  D-glucose + ATP = D-glucose 6-phosphate + ADP + H(+) [RHEA:17825]
  a D-hexose + ATP = a D-hexose 6-phosphate + ADP + H(+) [RHEA:22740]
  D-fructose + ATP = D-fructose 6-phosphate + ADP + H(+) [RHEA:16125]
  D-mannose + ATP = D-mannose 6-phosphate + ADP + H(+) [RHEA:11028]
